Siroheme biosynthesis in Proteus myxofaciens ATCC 19692

Class: Porphyrin-containing compound metabolism. Proteins placed by automatic annotation (unreviewed entries).

Sub-pathway: precorrin-2 from uroporphyrinogen III
Step 1 of 1: uroporphyrinogen-III C-methyltransferase (EC 2.1.1.107); precorrin-2 dehydrogenase (EC 1.3.1.76); sirohydrochlorin ferrochelatase (EC 4.99.1.4). Genes: cysG (M983_0291, A0A198GMT1)
  uroporphyrinogen III + 2 S-adenosyl-L-methionine = precorrin-2 + 2 S-adenosyl-L-homocysteine + H(+) [RHEA:32459]
  precorrin-2 + NAD(+) = sirohydrochlorin + NADH + 2 H(+) [RHEA:15613]
  siroheme + 2 H(+) = sirohydrochlorin + Fe(2+) [RHEA:24360]
Step 1 of 1: uroporphyrinogen-III C-methyltransferase (EC 2.1.1.107); sirohydrochlorin ferrochelatase (EC 4.99.1.4); precorrin-2 dehydrogenase (EC 1.3.1.76). Genes: cysG (M983_1067, A0A198GCV7)
  uroporphyrinogen III + 2 S-adenosyl-L-methionine = precorrin-2 + 2 S-adenosyl-L-homocysteine + H(+) [RHEA:32459]
  siroheme + 2 H(+) = sirohydrochlorin + Fe(2+) [RHEA:24360]
  precorrin-2 + NAD(+) = sirohydrochlorin + NADH + 2 H(+) [RHEA:15613]
